Tetrahydrofolate interconversion in Porphyridium purpureum

Class: One-carbon metabolism. Proteins placed by automatic annotation (unreviewed entries).

Member: glycine hydroxymethyltransferase (EC 2.1.2.1). Genes: FVE85_5572 (A0A5J4Z5R9)
  (6R)-5,10-methylene-5,6,7,8-tetrahydrofolate + glycine + H2O = (6S)-5,6,7,8-tetrahydrofolate + L-serine [RHEA:15481]
Other members. Genes: FVE85_5003 (A0A5J4YRE4), FVE85_1767 (A0A5J4YXK7), FVE85_2178 (A0A5J4YZI8), FVE85_5988 (A0A5J4Z6E7), FVE85_6369 (A0A5J4Z701)
